Carbon fixation in photosynthetic organisms - Stygiolobus caldivivus
KEGG pathway csty00710
Organism: Stygiolobus caldivivus (Prokaryotes > Archaea > Thermoproteota > Stygiolobus)
Genes are placed on KEGG's reference pathway by orthology. The organism may not use every step.
Class: Metabolism > Energy metabolism

[CAM (Crassulacean acid metabolism), dark (module M00168, complete in this genome)]
1) Phosphoenolpyruvate + CO2 => Oxaloacetate. Orthophosphate + Oxaloacetate <=> H2O + Phosphoenolpyruvate + CO2 (R00345, EC 4.1.1.31). Catalysed by phosphoenolpyruvate carboxylase: KN1_05190.
2) Oxaloacetate => (S)-Malate. (S)-Malate + NAD+ <=> Oxaloacetate + NADH + H+ (R00342, EC 1.1.1.37). Catalysed by malate dehydrogenase: KN1_22300.

[Further reactions]
3-Phospho-D-glycerate => 3-Phospho-D-glyceroyl phosphate. ATP + 3-Phospho-D-glycerate <=> ADP + 3-Phospho-D-glyceroyl phosphate (R01512, EC 2.7.2.3). Catalysed by phosphoglycerate kinase: KN1_25850.
3-Phospho-D-glyceroyl phosphate => D-Glyceraldehyde 3-phosphate. D-Glyceraldehyde 3-phosphate + Orthophosphate + NAD+ <=> 3-Phospho-D-glyceroyl phosphate + NADH + H+ (R01061, EC 1.2.1.59). Catalysed by glyceraldehyde-3-phosphate dehydrogenase (NAD(P)+) (phosphorylating): KN1_25840.
3-Phospho-D-glyceroyl phosphate => D-Glyceraldehyde 3-phosphate. D-Glyceraldehyde 3-phosphate + Orthophosphate + NADP+ <=> 3-Phospho-D-glyceroyl phosphate + NADPH + H+ (R01063, EC 1.2.1.59). Catalysed by glyceraldehyde-3-phosphate dehydrogenase (NAD(P)+) (phosphorylating): KN1_25840.
D-Glyceraldehyde 3-phosphate <=> Glycerone phosphate (R01015, EC 5.3.1.1). Catalysed by triosephosphate isomerase (TIM): KN1_04560.
D-Glyceraldehyde 3-phosphate + Glycerone phosphate => D-Fructose 1,6-bisphosphate. D-Fructose 1,6-bisphosphate <=> Glycerone phosphate + D-Glyceraldehyde 3-phosphate (R01068, EC 4.1.2.13). Catalysed by fructose-bisphosphate aldolase, class I: KN1_06780.
D-Fructose 6-phosphate + D-Glyceraldehyde 3-phosphate <=> D-Erythrose 4-phosphate + D-Xylulose 5-phosphate (R01067, EC 2.2.1.1). Catalysed by transketolase: KN1_07650, KN1_07660.
D-Erythrose 4-phosphate + Glycerone phosphate => Sedoheptulose 1,7-bisphosphate. Sedoheptulose 1,7-bisphosphate <=> Glycerone phosphate + D-Erythrose 4-phosphate (R01829, EC 4.1.2.13). Catalysed by fructose-bisphosphate aldolase, class I: KN1_06780.
Sedoheptulose 7-phosphate + D-Glyceraldehyde 3-phosphate <=> D-Ribose 5-phosphate + D-Xylulose 5-phosphate (R01641, EC 2.2.1.1). Catalysed by transketolase: KN1_07650, KN1_07660.
D-Ribose 5-phosphate <=> D-Ribulose 5-phosphate (R01056, EC 5.3.1.6). Catalysed by ribose 5-phosphate isomerase A: KN1_25290.

[Modules complete in this genome]
CAM (Crassulacean acid metabolism), dark (M00168)
